CDP-diacylglycerol biosynthesis in Rhipicephalus pulchellus

Class: Phospholipid metabolism. Proteins placed by automatic annotation (unreviewed entries).

Sub-pathway: CDP-diacylglycerol from sn-glycerol 3-phosphate
Step 3 of 3: phosphatidate cytidylyltransferase (EC 2.7.7.41). Genes: L7M013, L7M1Z7
  a 1,2-diacyl-sn-glycero-3-phosphate + CTP + H(+) = a CDP-1,2-diacyl-sn-glycerol + diphosphate [RHEA:16229]
